A KEGG organism pathway
Organism: Parasalinivibrio latis (Prokaryotes > Bacteria > other Gammaproteobacteria > Parasalinivibrio)
Derived from the reference map by orthology, which does not show that the pathway is active here.
Only part of this genome's gene assignments is listed here.

## Genes
  wecA (NF212_12670): UDP-GlcNAc:undecaprenyl-phosphate/decaprenyl-phosphate GlcNAc-1-phosphate transferase [K02851; EC 2.7.8.33, 2.7.8.35]
  wecA (NF212_12695): UDP-GlcNAc:undecaprenyl-phosphate/decaprenyl-phosphate GlcNAc-1-phosphate transferase [K02851; EC 2.7.8.33, 2.7.8.35]

Name of this pathway: O-Antigen repeat unit biosynthesis - Parasalinivibrio latis
KEGG pathway plas00542
Class: Metabolism > Glycan biosynthesis and metabolism

O-antigen is a repetitive glycan polymer synthesized as the most variable part in the lipopolysaccharide (LPS) biosynthesis (map00541). Structural diversity of O-antigen repeat units results from genetic diversity as summarized here for completely sequenced Escherichia coli genomes, many of which are for pathogenic strains.
